Chorismate biosynthesis in Aspergillus candidus

Class: Metabolic intermediate biosynthesis. Proteins placed by automatic annotation (unreviewed entries).

Sub-pathway: chorismate from D-erythrose 4-phosphate and phosphoenolpyruvate
Step 1 of 7: 3-deoxy-7-phosphoheptulonate synthase (EC 2.5.1.54). Genes: BDW47DRAFT_102468 (A0A2I2FGQ5)
  D-erythrose 4-phosphate + phosphoenolpyruvate + H2O = 7-phospho-2-dehydro-3-deoxy-D-arabino-heptonate + phosphate [RHEA:14717]
Step 6 of 7: 3-phosphoshikimate 1-carboxyvinyltransferase (EC 2.5.1.19); 3-dehydroquinate synthase (EC 4.2.3.4); 3-dehydroquinate dehydratase (EC 4.2.1.10); shikimate dehydrogenase (NADP(+)) (EC 1.1.1.25); shikimate kinase (EC 2.7.1.71). Genes: BDW47DRAFT_114578 (A0A2I2EXL3)
  3-phosphoshikimate + phosphoenolpyruvate = 5-O-(1-carboxyvinyl)-3-phosphoshikimate + phosphate [RHEA:21256]
  7-phospho-2-dehydro-3-deoxy-D-arabino-heptonate = 3-dehydroquinate + phosphate [RHEA:21968]
  3-dehydroquinate = 3-dehydroshikimate + H2O [RHEA:21096]
  shikimate + NADP(+) = 3-dehydroshikimate + NADPH + H(+) [RHEA:17737]
  shikimate + ATP = 3-phosphoshikimate + ADP + H(+) [RHEA:13121]
Step 7 of 7: chorismate synthase (EC 4.2.3.5). Genes: BDW47DRAFT_108884 (A0A2I2F6U1)
  5-O-(1-carboxyvinyl)-3-phosphoshikimate = chorismate + phosphate [RHEA:21020]
